# Tyrosine-protein kinase BTK (Btk, UniProt Q61365)

Organism: Mus musculus
Cofactors: Zinc
EC: 2.7.10.2

## Function
Non-receptor tyrosine kinase indispensable for B lymphocyte development, differentiation and signaling. Binding of antigen to the B-cell antigen receptor (BCR) triggers signaling that ultimately leads to B-cell activation. After BCR engagement and activation at the plasma membrane, phosphorylates PLCG2 at several sites, igniting the downstream signaling pathway through calcium mobilization, followed by activation of the protein kinase C (PKC) family members. PLCG2 phosphorylation is performed in close cooperation with the adapter protein B-cell linker protein BLNK. BTK acts as a platform to bring together a diverse array of signaling proteins and is implicated in cytokine receptor signaling pathways. Plays an important role in the function of immune cells of innate as well as adaptive immunity, as a component of the Toll-like receptors (TLR) pathway. The TLR pathway acts as a primary surveillance system for the detection of pathogens and are crucial to the activation of host defense. Especially, is a critical molecule in regulating TLR9 activation in splenic B-cells. Within the TLR pathway, induces tyrosine phosphorylation of TIRAP which leads to TIRAP degradation. BTK plays also a critical role in transcription regulation. Induces the activity of NF-kappa-B, which is involved in regulating the expression of hundreds of genes. BTK is involved on the signaling pathway linking TLR8 and TLR9 to NF-kappa-B. Transiently phosphorylates transcription factor GTF2I on tyrosine residues in response to BCR. GTF2I then translocates to the nucleus to bind regulatory enhancer elements to modulate gene expression. ARID3A and NFAT are other transcriptional target of BTK. BTK is required for the formation of functional ARID3A DNA-binding complexes. There is however no evidence that BTK itself binds directly to DNA. BTK has a dual role in the regulation of apoptosis.

## Reactions it takes part in
High affinity immunoglobulin epsilon receptor + Tyrosine-protein kinase Lyn => Tyrosine-protein kinase BTK + Tyrosine-protein kinase Fyn
Tyrosine-protein kinase BTK + Phosphatidylinositol-3,4,5-trisphosphate => 1-phosphatidylinositol 4,5-bisphosphate phosphodiesterase gamma-1 + Phosphatidylinositol-3,4,5-trisphosphate